# Protein export - Bartonella tribocorum BM1374166
KEGG pathway btx03060
Organism: Bartonella tribocorum BM1374166 (Prokaryotes > Bacteria > Alphaproteobacteria > Bartonella)
Projected from a reference pathway through KEGG orthologs, so not all of it need apply to this organism.
Class: Genetic Information Processing > Folding, sorting and degradation

The protein export is the active transport of proteins from the cytoplasm to the exterior of the cell, or to the periplasmic compartment in Gram-negative bacteria. The sec dependent pathway is the general protein export system that transports newly synthesized proteins into or across the cell membrane. The translocation channel is formed from a conserved trimeric membrane protein complex, called the Sec61/SecY complex. The twin-arginine translocation (Tat) pathway is another protein transport system that transports folded proteins in bacteria, archaea, and chloroplasts. Many Tat systems comprise three functionally different membrane proteins, TatA, TatB, and TatC, but TatA and TatE seem to have overlapping functions, with TatA having by far the more important role.

## Genes
  secY (BM1374166_01422): preprotein translocase subunit SecY [K03076]
  secE (BM1374166_00831): preprotein translocase subunit SecE [K03073]
  secG (BM1374166_00794): preprotein translocase subunit SecG [K03075]
  secD (BM1374166_01469): bifunctional preprotein translocase subunit SecD/SecF [K12257]
  BM1374166_00786: preprotein translocase YajC subunit [K03210]
  yidC (BM1374166_01769): putative inner membrane protein translocase component YidC [K03217]
  secA (BM1374166_00198): preprotein translocase subunit SecA [K03070; EC 7.4.2.8]
  secB (BM1374166_00095): preprotein translocase subunit SecB [K03071]
  ffh (BM1374166_02224): signal recognition particle protein [K03106; EC 3.6.5.4]
  BM1374166_00234: Bacteria_small_SRP [K01983]
  ftsY (BM1374166_02325): cell division protein FtsY [K03110]
  tatA (BM1374166_00779): twin-arginine translocation protein TatA [K03116]
  tatB (BM1374166_00780): twin-arginine translocation protein TatB [K03117]
  tatC (BM1374166_00781): twin-arginine translocation protein TatC [K03118]
  lebB (BM1374166_00727): signal peptidase I [K03100; EC 3.4.21.89]
  lspA (BM1374166_00009): lipoprotein signal peptidase [K03101; EC 3.4.23.36]
